One subsystem of Vibrio_splendidus_S43_bc38__testmultiplegenomes_RAST_fbamodel_SEED_model (TheMEMOLab/SalmonMicrobialGenomeAtlas_SMGA), a genome-scale metabolic model of Vibrio splendidus: 5 reactions and 5 genes.
The model file names no subsystems; reactions are grouped by the subsystem or pathway that their identifiers have in BiGG, VMH, KEGG or MetaCyc, so a group may be only a fragment of its pathway.

reaction | equation | compartment | EC | gene rule | PMID
1,4-dihydroxy-2-naphthoate octaprenyltransferase | 1-4-Dihydroxy-2-naphthoate + Farnesylfarnesylgeraniol => CO2 + PPi + 2-Demethylmenaquinol 8 | cytosol_0 | 2.5.1.74 | Vibrio_splendidus_S43_bc38__testmultiplegenomes.RAST.CDS.198 | -
S-adenosylmethione:2-demthylmenaquinole methyltransferase (menaquinone 8) | S-Adenosyl-L-methionine + 2-Demethylmenaquinol 8 <=> S-Adenosyl-homocysteine + H+ + Menaquinol 8 | cytosol_0 | 2.1.1.163 | Vibrio_splendidus_S43_bc38__testmultiplegenomes.RAST.CDS.3177 | -
5 demethylubiquinone 8 methyltransferase | S-Adenosyl-L-methionine + 2-Octaprenyl-3-methyl-5-hydroxy-6-methoxy-1,4-benzoquinol <=> S-Adenosyl-homocysteine + H+ + Ubiquinol-8 | cytosol_0 | 2.1.1.64 | Vibrio_splendidus_S43_bc38__testmultiplegenomes.RAST.CDS.1234 | -
2-Octaprenyl-6-methoxy-benzoquinol methylase | S-Adenosyl-L-methionine + 2-Octaprenyl-6-methoxy-1,4-benzoquinol <=> S-Adenosyl-homocysteine + H+ + 2-Octaprenyl3-methyl-6-methoxy- 1,4-benzoquinol | cytosol_0 | 2.1.1.201 | Vibrio_splendidus_S43_bc38__testmultiplegenomes.RAST.CDS.3177 | -
GTP 7,8-8,9-dihydrolase | H2O + GTP => Formate + H+ + 7,8-Dihydroneopterin 3'-triphosphate | cytosol_0 | 3.5.4.16 | Vibrio_splendidus_S43_bc38__testmultiplegenomes.RAST.CDS.1905 or Vibrio_splendidus_S43_bc38__testmultiplegenomes.RAST.CDS.4893 | -

Subsystem: superpathway of chorismate metabolism